# Peroxisome - Mycolicibacillus parakoreensis
KEGG pathway mpak04146
Organism: Mycolicibacillus parakoreensis (Prokaryotes > Bacteria > Actinomycetota > Mycolicibacillus)
Projected from a reference pathway through KEGG orthologs, so not all of it need apply to this organism.
Only part of this genome's gene assignments is listed here.
Class: Cellular Processes > Transport and catabolism

Peroxisomes are essential organelles that play a key role in redox signalling and lipid homeostasis. They contribute to many crucial metabolic processes such as fatty acid oxidation, biosynthesis of ether lipids and free radical detoxification. The biogenesis of peroxisomes starts with the early peroxins PEX3, PEX16 and PEX19 and proceeds via several steps. The import of membrane proteins into peroxisomes needs PEX19 for recognition, targeting and insertion via docking at PEX3. Matrix proteins in the cytosol are recognized by peroxisomal targeting signals (PTS) and transported to the docking complex at the peroxisomal membrane. Peroxisomes' deficiencies lead to severe and often fatal inherited peroxisomal disorders (PD). PDs are usually classified in two groups. The first group is disorders of peroxisome biogenesis which include Zellweger syndrome, and the second group is single peroxisomal enzyme deficiencies.

Genes:
MIU77_14445: NADP-dependent isocitrate dehydrogenase [K00031; EC 1.1.1.42]
MIU77_14450: NADP-dependent isocitrate dehydrogenase [K00031; EC 1.1.1.42]
MIU77_06375: acyl-CoA dehydrogenase family protein [K00232; EC 1.3.3.6]
MIU77_06570: FAD-binding oxidoreductase [K00803; EC 2.5.1.26]
nudC (MIU77_13645): NAD+ diphosphatase [K03426; EC 3.6.1.22]
MIU77_00555: catalase [K03781; EC 1.11.1.6]
MIU77_14240: catalase [K03781; EC 1.11.1.6]
MIU77_16475: superoxide dismutase family protein [K04565; EC 1.15.1.1]
